Organism: Galbibacter orientalis DSM 19592. Proteins placed by automatic annotation (unreviewed entries).

Sub-pathway: CTP from cytidine
Step 1 of 3: uridine/cytidine kinase (EC 2.7.1.48). Genes: JoomaDRAFT_2279 (I3C6M4)
  uridine + ATP = UMP + ADP + H(+) [RHEA:16825]
  cytidine + ATP = CMP + ADP + H(+) [RHEA:24674]

Pathway: CTP biosynthesis via salvage pathway (pyrimidine metabolism) in Galbibacter orientalis DSM 19592.
